Organism: Triticum aestivum

Inferred computationally, by protein orthology, from the curated rice pathway; names of forms and residue numbers follow that pathway's proteins.

Steps (the source gives no order; links and order are inferred where one step's product is used by another):

1. Nuclear uptake of JAZ
Reaction: JAZ [cytosol] => JAZ [nucleoplasm]
Where:
  JAZ = any of Homologues of JAZ (Os02g0148500), Homologues of JAZ (Os03g0180800), Homologues of JAZ (Os03g0180900), TraesCS4A02G285900, Homologues of JAZ (Os03g0734900), Homologues of JAZ (Os04g0395800), Homologues of JAZ (Os04g0653000), Homologues of JAZ (Os07g0153000), Homologues of JAZ (Os07g0615200), Homologues of JAZ (Os09g0401300), Homologues of JAZ (Os09g0439200)
  Homologues of JAZ (Os02g0148500) = any of LOC123132253, LOC123136299, LOC123143803
  Homologues of JAZ (Os03g0180800) = any of LOC123084709, LOC123098669, LOC123089269
  Homologues of JAZ (Os03g0180900) = any of LOC123098668, LOC123084707
  Homologues of JAZ (Os03g0734900) = any of LOC123091014, TraesCS4D02G064200, TraesCS4A02G249400
  Homologues of JAZ (Os04g0395800) = any of LOC123053169, LOC123189081, LOC123045331
  Homologues of JAZ (Os04g0653000) = any of TraesCS2A02G506500, LOC123054890, TraesCS2B02G534800
  Homologues of JAZ (Os07g0153000) = any of LOC123041242, LOC123052851
  Homologues of JAZ (Os07g0615200) = any of LOC123187957, LOC123044219, LOC123052098
  Homologues of JAZ (Os09g0401300) = any of LOC123103697, LOC123121476, LOC123111918
  Homologues of JAZ (Os09g0439200) = any of LOC123116183, LOC123121546, LOC123103761
Next: step 2, step 8

2. JAZ binds MYC like
Reaction: JAZ + MYC like => JAZ/MYC complex
Compartment: nucleoplasm
Where:
  MYC like = any of Homologues of MYC like (OS01G0235700), Homologues of MYC like (OS01G0705700), Homologues of MYC2, Homologues of MYC like (Os09g0519100)
  Homologues of MYC like (OS01G0235700) = any of TraesCS3D02G166300, TraesCS3B02G185400, TraesCS3A02G158600
  Homologues of MYC like (OS01G0705700) = any of LOC123078865, LOC123061765, LOC123070421, TraesCS3B02G288700
  Homologues of MYC2 = any of TraesCS1A02G193200, LOC123181467, LOC123125866
  Homologues of MYC like (Os09g0519100) = any of LOC123107442, TraesCS1B02G387900, LOC123125190, LOC123186026, TraesCS1A02G369200, TraesCS2B02G469200, TraesCS5A02G306400, TraesCS5B02G306600, LOC123165013, LOC123116585, LOC123116584, LOC123174852, LOC123107447, LOC123107446, LOC123107444, LOC123042006, LOC123125189, LOC123125187, LOC123116583, LOC123125188
  JAZ/MYC complex = complex of JAZ, MYC like
Next: step 3, step 7

3. JAZ/MYC binds NINJA
Reaction: JAZ/MYC complex + NINJA => JAZ/MYC/NINJA complex
Compartment: nucleoplasm
Where:
  NINJA = any of Homologues of NINJA (Os05g0558800), Homologues of NINJA (Os07g0602900)
  Homologues of NINJA (Os05g0558800) = any of LOC123067720, LOC123183047, LOC123091366
  Homologues of NINJA (Os07g0602900) = any of AFP-B1, LOC123188019, LOC123052163
  JAZ/MYC/NINJA complex = complex of JAZ/MYC complex, NINJA
Next: step 4

4. JAZ/MYC/NINJA binds TPL
Reaction: JAZ/MYC/NINJA complex + TPL => JAZ/MYC/NINJA/TPL complex
Compartment: nucleoplasm
Where:
  TPL = any of Homologues of TPL/TPR1 (Os01g0254100), Homologues of TPL/TPR2
  Homologues of TPL/TPR1 (Os01g0254100) = any of LOC123069556, LOC123060960, LOC123078046
  Homologues of TPL/TPR2 = any of LOC123157229, LOC123168161, LOC123147107
  JAZ/MYC/NINJA/TPL complex = complex of JAZ/MYC/NINJA complex, TPL
Next: step 5

5. JAZ/MYC/NINJA/TPL binds HDA19
Reaction: JAZ/MYC/NINJA/TPL complex + HDA19 like => JAZ/MYC/NINJA/TPL - HDA19
Compartment: nucleoplasm
Where:
  HDA19 like = any of Homologues of HDA19 (OS02G0214900), Homologues of HDA19 (OS06G0583400), Homologues of HDA19 (Os08g0344100)
  Homologues of HDA19 (OS02G0214900) = any of LOC123136961, LOC123127307, LOC780688
  Homologues of HDA19 (OS06G0583400) = any of LOC123156061, LOC123169305, LOC123148078
  Homologues of HDA19 (Os08g0344100) = any of LOC123136940, LOC123144362
  JAZ/MYC/NINJA/TPL - HDA19 = complex of JAZ/MYC/NINJA/TPL complex, HDA19 like
Next: step 6

6. MYC induced transcription of JA induced genes
Reaction: MYC like => MYC induced transcription
Compartment: nucleoplasm
Negative regulators: JAZ/MYC/NINJA/TPL - HDA19

7. Transcription of OsOPR
Reaction: Homologues of OsOPR7 (Os08g0459600) => Transcription of OsOPR
Compartment: nucleoplasm
Positive regulators: MYC like
Negative regulators: JAZ/MYC complex
Where:
  Homologues of OsOPR7 (Os08g0459600) = any of LOC123148574, TraesCS5B02G487600, LOC123167237, LOC123159727

8. SLR1 (Os03g0707600) [cytosol] Transcription repression by SLR1 [nucleoplasm]
Reaction: Homologues of SLR1 (Os03g0707600) [cytosol] => Transcription repression by SLR1 [nucleoplasm]
Negative regulators: JAZ [nucleoplasm]
Where:
  Homologues of SLR1 (Os03g0707600) = any of LOC123090825, TraesCS4A02G466700, RHT1, LOC123087136

9. Jasmonate conjugation
Reaction: (-)-jasmonate + ATP + L-Ile => Jasmonyl-isoleucine + AMP + PPi
Compartment: cytosol
Enzyme or catalyst: Jasmonyl-isoleucine synthetase, ligase activity, forming carbon-nitrogen bonds (EC 6.3)
Where:
  L-Ile = L-isoleucine zwitterion
  Jasmonyl-isoleucine = (-)-Jasmonoyl-L-isoleucine
  Jasmonyl-isoleucine synthetase = any of Homologues of JAR1 (Os01g0221100), Homologues of JAR1 (Os05g0586200)
  Homologues of JAR1 (Os01g0221100) = any of LOC123069272, TraesCS3A02G145300
  Homologues of JAR1 (Os05g0586200) = any of LOC123069945, LOC123148866, LOC123183299
Next: step 10

10. COI1 binds JA-Ile conjugate
Reaction: COI1 [cytosol] + Jasmonyl-isoleucine [cytosol] => COI1 bound to JA-Ile [cytoplasm]
Where:
  COI1 = any of Homologues of Os01g0853400, Homologues of Os03g0265500, Homologues of Os05g0449500
  Homologues of Os01g0853400 = any of TraesCS3A02G367500, LOC100682512, TraesCS3D02G360400
  Homologues of Os03g0265500 = any of LOC123085381, LOC123097963, TraesCS4B02G213500
  Homologues of Os05g0449500 = any of LOC123058366, LOC100682441, LOC123135477
  COI1 bound to JA-Ile = complex of jasmonoyl-isoleucine, COI1
  jasmonoyl-isoleucine = (-)-Jasmonoyl-L-isoleucine
Next: step 11

11. Ubiquitination and proteosomal degradation of JAZ
Inputs: JAZ
Compartment: cytosol
Positive regulators: COI1 bound to JA-Ile [cytoplasm]

12. Nuclear uptake of JAV1
Reaction: JAV1 [cytosol] => JAV1 [nucleoplasm]
Where:
  JAV1 = any of Homologues of JAV1 (Os02g0173200), Homologues of JAV1 (Os03g0320500), Homologues of JAV1 (Os03g0387300), Homologues of JAV1 (Os06g0666400), Homologues of JAV1 (Os07g0686600)
  Homologues of JAV1 (Os02g0173200) = any of LOC123144141, LOC123130488, LOC123136633
  Homologues of JAV1 (Os03g0320500) = any of LOC123094866, LOC123081901, LOC123097625
  Homologues of JAV1 (Os03g0387300) = any of LOC123057661, TraesCS3D02G036600
  Homologues of JAV1 (Os06g0666400) = any of LOC123159508, LOC123166410, LOC123154609
  Homologues of JAV1 (Os07g0686600) = any of LOC123040573, LOC123040571, LOC123184683, LOC123048605
Next: step 13

13. JAV1 binds WRKY
Reaction: JAV1 + WRKY => JAV1 - WRKY
Compartment: nucleoplasm
Where:
  WRKY = any of Homologues of WRKY1 (Os01g0246700), Homologues of OSWRKY24, Homologues of WRKY28 (Os01g0714800), Homologues of WRKY36 (Os04g0545000), Homologues of WRKY45-1 (Os05g0322900), Homologues of WRKY69 (Os08g0386200), Homologues of WRKY70 (Os06g0474800), Homologues of OSWRKY71, Homologues of WRKY72 (Os11g0490900), Homologues of WRKY79 (Os03g0335200)
  Homologues of WRKY1 (Os01g0246700) = any of LOC123060897, TraesCS3D02G173300, LOC123069510
  Homologues of OSWRKY24 = any of LOC123079611, LOC123071253, LOC123062465
  Homologues of WRKY28 (Os01g0714800) = any of TraesCS3A02G248700, LOC123074628, LOC123065523
  Homologues of WRKY36 (Os04g0545000) = any of LOC100192142, LOC123189972, LOC123046209
  Homologues of WRKY45-1 (Os05g0322900) = any of TraesCS7B02G249700, LOC123147811, LOC123046943, LOC100192147, LOC100049032, LOC123050221
  Homologues of WRKY69 (Os08g0386200) = any of LOC123184976, LOC100127076, LOC100127075
  Homologues of WRKY70 (Os06g0474800) = any of LOC123165955, LOC123159619, LOC123150854
  Homologues of OSWRKY71 = any of LOC100192166, LOC100049023, LOC101290636
  Homologues of WRKY72 (Os11g0490900) = any of LOC123043081, LOC123184179, LOC100049025
  Homologues of WRKY79 (Os03g0335200) = any of LOC123094842, LOC123099932
  JAV1 - WRKY = complex of JAV1, WRKY

14. Ubiquitination and proteosomal degradation of JAV1
Inputs: JAV1
Compartment: cytosol

15. EIN3/EILI [cytosol] EIN3/EIL1 induced transcription [nucleoplasm]
Reaction: EIN3/EILI [cytosol] => EIN3/EIL1 induced transcription [nucleoplasm]
Where:
  EIN3/EILI = any of Homologues of EIN3/EILI (Os09g0490200), Homologues of EIN3/EILI (Os03g0324300), Homologues of EIN3/EILI (Os07g0685700), Homologues of EIN3/EILI (Os08g0508700)
  Homologues of EIN3/EILI (Os09g0490200) = any of TraesCS5B02G265400, LOC123121930, TraesCS5A02G265700
  Homologues of EIN3/EILI (Os03g0324300) = any of LOC123092263, TraesCS4A02G129400, LOC123097603
  Homologues of EIN3/EILI (Os07g0685700) = any of LOC123043638, TraesCS2D02G099400, TraesCS2A02G099900
  Homologues of EIN3/EILI (Os08g0508700) = any of LOC123164801, LOC123151202, LOC123156701

16. Transcription of PDF 2.1 like
Outputs: PDF 2.1 Like
Compartment: nucleoplasm
Positive regulators: ORA59/ERF Like
Where:
  PDF 2.1 Like = any of Homologues of PDF2.1 Like (Os03g0130300), Homologues of PDF2.1 Like (Os04g0189400), Homologues of PDF2.1 like (Os02g0629800)
  Homologues of PDF2.1 Like (Os03g0130300) = any of LOC123100463, TraesCS5A02G496600, LOC123108299, LOC542926, LOC123100464, LOC123108298, LOC123089408
  Homologues of PDF2.1 Like (Os04g0189400) = any of LOC123040184, LOC123048346, LOC123048347, LOC123184393, LOC123040183, LOC123184392, LOC123048350
  Homologues of PDF2.1 like (Os02g0629800) = any of LOC123133594, LOC123180118, LOC123086556
  ORA59/ERF Like = any of Homologues of ORA59/ERF Like (Os03g0860100), Homologues of ORA59/ERF Like (Os09g0572000)
  Homologues of ORA59/ERF Like (Os03g0860100) = any of LOC123185796, LOC100192132, LOC123172586, LOC123049705, LOC123126228, TraesCS4A02G314500, LOC123117885, LOC123041738, TraesCS4A02G314600, LOC123095907, TraesCS1A02G328800, LOC123172575, LOC123117886
  Homologues of ORA59/ERF Like (Os09g0572000) = any of LOC123094122, LOC123081506

17. ORA59/ERF Like [nucleoplasm] upregulation of ERF [nucleoplasm]
Reaction: ORA59/ERF Like => upregulation of ERF
Compartment: nucleoplasm
Positive regulators: EIN3/EILI [cytosol]

Genes (195): AFP-B1, LOC100049023, LOC100049025, LOC100049032, LOC100127075, LOC100127076, LOC100192132, LOC100192142, LOC100192147, LOC100192166, LOC100682441, LOC100682512, LOC101290636, LOC123040183, LOC123040184, LOC123040571, LOC123040573, LOC123041242, LOC123041738, LOC123042006, LOC123043081, LOC123043638, LOC123044219, LOC123045331, LOC123046209, LOC123046943, LOC123048346, LOC123048347, LOC123048350, LOC123048605, LOC123049705, LOC123050221, LOC123052098, LOC123052163, LOC123052851, LOC123053169, LOC123054890, LOC123057661, LOC123058366, LOC123060897, LOC123060960, LOC123061765, LOC123062465, LOC123065523, LOC123067720, LOC123069272, LOC123069510, LOC123069556, LOC123069945, LOC123070421, LOC123071253, LOC123074628, LOC123078046, LOC123078865, LOC123079611, LOC123081506, LOC123081901, LOC123084707, LOC123084709, LOC123085381, LOC123086556, LOC123087136, LOC123089269, LOC123089408, LOC123090825, LOC123091014, LOC123091366, LOC123092263, LOC123094122, LOC123094842, LOC123094866, LOC123095907, LOC123097603, LOC123097625, LOC123097963, LOC123098668, LOC123098669, LOC123099932, LOC123100463, LOC123100464, LOC123103607, LOC123103697, LOC123103761, LOC123107442, LOC123107444, LOC123107446, LOC123107447, LOC123108298, LOC123108299, LOC123111824, LOC123111918, LOC123116183, LOC123116583, LOC123116584, LOC123116585, LOC123117885, LOC123117886, LOC123121476, LOC123121546, LOC123121930, LOC123125187, LOC123125188, LOC123125189, LOC123125190, LOC123125866, LOC123126228, LOC123127307, LOC123130488, LOC123132253, LOC123133594, LOC123135477, LOC123136299, LOC123136633, LOC123136940, LOC123136961, LOC123143803, LOC123144141, LOC123144362, LOC123147107, LOC123147811, LOC123148078, LOC123148574, LOC123148866, LOC123150854, LOC123151202, LOC123154609, LOC123156061, LOC123156701, LOC123157229, LOC123159508, LOC123159619, LOC123159727, LOC123164801, LOC123165013, LOC123165955, LOC123166410, LOC123167237, LOC123168161, LOC123169305, LOC123172575, LOC123172586, LOC123174852, LOC123180118, LOC123181467, LOC123183047, LOC123183299, LOC123184179, LOC123184392, LOC123184393, LOC123184683, LOC123184976, LOC123185796, LOC123186026, LOC123187957, LOC123188019, LOC123189081, LOC123189972, LOC542926, LOC780688, RHT1, TraesCS1A02G193200, TraesCS1A02G328800, TraesCS1A02G369200, TraesCS1B02G387900, TraesCS2A02G099900, TraesCS2A02G506500, TraesCS2B02G469200, TraesCS2B02G534800, TraesCS2D02G099400, TraesCS3A02G145300, TraesCS3A02G158600, TraesCS3A02G248700, TraesCS3A02G367500, TraesCS3B02G185400, TraesCS3B02G288700, TraesCS3D02G036600, TraesCS3D02G166300, TraesCS3D02G173300, TraesCS3D02G360400, TraesCS4A02G129400, TraesCS4A02G249400, TraesCS4A02G285900, TraesCS4A02G314500, TraesCS4A02G314600, TraesCS4A02G466700, TraesCS4B02G213500, TraesCS4D02G064200, TraesCS5A02G265700, TraesCS5A02G306400, TraesCS5A02G496600, TraesCS5B02G265400, TraesCS5B02G306600, TraesCS5B02G487600, TraesCS5D02G201200, TraesCS7B02G249700

Name of the pathway: Jasmonic acid signaling
Plant Reactome R-TAE-6787011

Part of: Hormone signaling, transport, and metabolism